Organism: Scyliorhinus torazame. Proteins placed by automatic annotation (unreviewed entries).

Member: purine-nucleoside phosphorylase (EC 2.4.2.1). Genes: scyTo_0016484 (A0A401PRV6)
  guanosine + phosphate = alpha-D-ribose 1-phosphate + guanine [RHEA:13233]
  inosine + phosphate = alpha-D-ribose 1-phosphate + hypoxanthine [RHEA:27646]
  2'-deoxyguanosine + phosphate = 2-deoxy-alpha-D-ribose 1-phosphate + guanine [RHEA:27738]
  2'-deoxyinosine + phosphate = 2-deoxy-alpha-D-ribose 1-phosphate + hypoxanthine [RHEA:27750]
Member: purine-nucleoside phosphorylase (EC 2.4.2.1). Genes: scyTo_0015988 (A0A401Q2A2)
  guanosine + phosphate = alpha-D-ribose 1-phosphate + guanine [RHEA:13233]
  inosine + phosphate = alpha-D-ribose 1-phosphate + hypoxanthine [RHEA:27646]
  2'-deoxyinosine + phosphate = 2-deoxy-alpha-D-ribose 1-phosphate + hypoxanthine [RHEA:27750]
  2'-deoxyguanosine + phosphate = 2-deoxy-alpha-D-ribose 1-phosphate + guanine [RHEA:27738]

Pathway: purine nucleoside salvage (purine metabolism) in Scyliorhinus torazame.
